Thymidylate biosynthesis in Methanospirillum hungatei JF-1

Genome GCF_000013445.1 (Euryarchaeota); 4 of 7 orthologous groups present.

- NrdD, Anaerobic ribonucleoside-triphosphate reductase (COG1328; EC 1.1.98.6): MHUN_RS13270 (WP_011449500.1, 120 aa), MHUN_RS14675 (WP_048067593.1, 715 aa)
- Dcd, dCTP deaminase (COG0717; EC 3.5.4.13): MHUN_RS05275 (WP_011448037.1, 185 aa), MHUN_RS11750 (WP_011449223.1, 145 aa)
- ThyA, Thymidylate synthase (COG0207; EC 2.1.1.45): MHUN_RS09370 (WP_011448780.1, 285 aa)
- Tmk, Thymidylate kinase (COG0125; EC 2.7.4.9): MHUN_RS13720 (WP_011449583.1, 206 aa)
Not found in this genome: Dut (COG0756), Dut2 (COG4508), ThyX (COG1351)
